Organism: Gregarina niphandrodes. Proteins placed by automatic annotation (unreviewed entries).

Sub-pathway: L-homocysteine from S-adenosyl-L-homocysteine
Step 1 of 1: adenosylhomocysteinase (EC 3.13.2.1). Genes: GNI_038910 (A0A023BAH9)
  S-adenosyl-L-homocysteine + H2O = L-homocysteine + adenosine [RHEA:21708]

Pathway: L-homocysteine biosynthesis (amino-acid biosynthesis) in Gregarina niphandrodes.
